Polyunsaturated fatty acid biosynthesis in Erpetoichthys calabaricus

Class: Lipid metabolism. Proteins placed by automatic annotation (unreviewed entries).

Member: very-long-chain 3-oxoacyl-CoA synthase (EC 2.3.1.199). Genes: ELOVL2 (A0A8C4XET4)
  a very-long-chain acyl-CoA + malonyl-CoA + H(+) = a very-long-chain 3-oxoacyl-CoA + CO2 + CoA [RHEA:32727]
Member: very-long-chain 3-oxoacyl-CoA synthase (EC 2.3.1.199). Genes: ELOVL5 (A0A8C4SNS2)
  a very-long-chain acyl-CoA + malonyl-CoA + H(+) = a very-long-chain 3-oxoacyl-CoA + CO2 + CoA [RHEA:32727]
  (5Z,8Z,11Z,14Z)-eicosatetraenoyl-CoA + malonyl-CoA + H(+) = (7Z,10Z,13Z,16Z)-3-oxodocosatetraenoyl-CoA + CO2 + CoA [RHEA:36475]
  (9Z)-octadecenoyl-CoA + malonyl-CoA + H(+) = 3-oxo-(11Z)-eicosenoyl-CoA + CO2 + CoA [RHEA:36511]
  (9Z,12Z,15Z)-octadecatrienoyl-CoA + malonyl-CoA + H(+) = (11Z,14Z,17Z)-3-oxoeicosatrienoyl-CoA + CO2 + CoA [RHEA:36523]
  (9Z,12Z)-octadecadienoyl-CoA + malonyl-CoA + H(+) = (11Z,14Z)-3-oxoicosa-11,14-dienoyl-CoA + CO2 + CoA [RHEA:36503]
  (11Z)-octadecenoyl-CoA + malonyl-CoA + H(+) = 3-oxo-(13Z)-eicosenoyl-CoA + CO2 + CoA [RHEA:39679]
  (9Z)-hexadecenoyl-CoA + malonyl-CoA + H(+) = 3-oxo-(11Z)-octadecenoyl-CoA + CO2 + CoA [RHEA:39675]
  (6Z,9Z,12Z,15Z)-octadecatetraenoyl-CoA + malonyl-CoA + H(+) = 3-oxo-(8Z,11Z,14Z,17Z)-eicosatetraenoyl-CoA + CO2 + CoA [RHEA:35391]
  (6Z,9Z,12Z)-octadecatrienoyl-CoA + malonyl-CoA + H(+) = 3-oxo-(8Z,11Z,14Z)-eicosatrienoyl-CoA + CO2 + CoA [RHEA:35379]
Other members. Genes: FADS2 (A0A8C4TD97), FADS1 (A0A8C4TG63)
